Organism: Bowdeniella nasicola. Proteins placed by automatic annotation (unreviewed entries).

Sub-pathway: sn-glycerol 3-phosphate from glycerol
Step 1 of 1: glycerol kinase (EC 2.7.1.30). Genes: glpK (SAMN02910418_00208, A0A1H3VTP2), glpK (BSZ39_10060, A0A1Q5Q0E3)
  glycerol + ATP = sn-glycerol 3-phosphate + ADP + H(+) [RHEA:21644]

Pathway: glycerol degradation via glycerol kinase pathway (polyol metabolism) in Bowdeniella nasicola.
